A KEGG organism pathway
Organism: Pigmentiphaga sp. H8 (Prokaryotes > Bacteria > Betaproteobacteria > Pigmentiphaga)
The steps and any description are KEGG's general ones. This genome's genes are matched to them by orthology.

Reaction sequence 1 (genes listed for only part of it):
1. L-Tryptophan => L-Formylkynurenine. L-Tryptophan + Oxygen <=> L-Formylkynurenine (R00678, EC 1.13.11.11). Catalysed by tryptophan 2,3-dioxygenase: kynA (EGT29_02400).
2. L-Formylkynurenine => L-Kynurenine. L-Formylkynurenine + H2O <=> Formate + L-Kynurenine (R01959, EC 3.5.1.9). Catalysed by arylformamidase: kynB (EGT29_02405).
3. L-Kynurenine => 3-Hydroxy-L-kynurenine. Reaction R01960. No gene is listed for this step.
4. 3-Hydroxy-L-kynurenine => 3-Hydroxyanthranilate. Reaction R02668. No gene is listed for this step.
5. 3-Hydroxyanthranilate => 2-Amino-3-carboxymuconate semialdehyde. 3-Hydroxyanthranilate + Oxygen <=> 2-Amino-3-carboxymuconate semialdehyde (R02665, EC 1.13.11.6). Catalysed by 3-hydroxyanthranilate 3,4-dioxygenase: EGT29_00865, EGT29_02720, EGT29_19230.
6. 2-Amino-3-carboxymuconate semialdehyde => 2-Aminomuconate semialdehyde. 2-Amino-3-carboxymuconate semialdehyde <=> 2-Aminomuconate semialdehyde + CO2 (R04323, EC 4.1.1.45). Catalysed by aminocarboxymuconate-semialdehyde decarboxylase: EGT29_10805, EGT29_21385.
7. 2-Aminomuconate semialdehyde => 2-Aminomuconate. 2-Aminomuconate semialdehyde + NAD+ + H2O <=> 2-Aminomuconate + H+ + NADH (R03889, EC 1.2.1.32). Catalysed by aminomuconate-semialdehyde/2-hydroxymuconate-6-semialdehyde dehydrogenase: EGT29_02070, EGT29_19220, EGT29_19355.

Further reactions:
Anthranilate => 3-Hydroxyanthranilate. Anthranilate + FADH2 + Oxygen <=> 3-Hydroxyanthranilate + FAD + H2O (R09517, EC 1.14.14.8). Catalysed by anthranilate 3-monooxygenase (FAD) / 4-hydroxyphenylacetate 3-monooxygenase: EGT29_23855.
3-Hydroxyanthranilate => Cinnavalininate. 2 3-Hydroxyanthranilate + 4 Oxygen <=> Cinnavalininate + 2 Superoxide + 2 Hydrogen peroxide + 2 H+ (R02670, EC 1.11.1.6). Catalysed by catalase: EGT29_02810, EGT29_16880.
Indole-3-acetaldehyde => Indole-3-acetate. Indole-3-acetaldehyde + NAD+ + H2O <=> Indole-3-acetate + NADH + H+ (R02678, EC 1.2.1.3). Catalysed by aldehyde dehydrogenase (NAD+): EGT29_08925, EGT29_10140, EGT29_10160, EGT29_24095.
(Indol-3-yl)acetamide => Indole-3-acetate. (Indol-3-yl)acetamide + H2O <=> Indole-3-acetate + Ammonia (R03096, EC 3.5.1.4). Catalysed by amidase: EGT29_27585.
3-Indoleacetonitrile => Indole-3-acetate. 3-Indoleacetonitrile + 2 H2O <=> Indole-3-acetate + Ammonia (R03093, EC 3.5.5.1). Catalysed by nitrilase: EGT29_10520, EGT29_26885.
Formylanthranilate => Anthranilate. Formylanthranilate + H2O <=> Formate + Anthranilate (R00988, EC 3.5.1.9). Catalysed by arylformamidase: kynB.
3-Hydroxykynurenamine => 4,8-Dihydroxyquinoline. 3-Hydroxykynurenamine + Oxygen <=> 4,8-Dihydroxyquinoline + Ammonia + Hydrogen peroxide (R04907, EC 1.4.3.4). Catalysed by monoamine oxidase: EGT29_03450.
2-Oxoadipate => Glutaryl-CoA. 2-Oxoadipate + CoA + NAD+ <=> Glutaryl-CoA + CO2 + NADH + H+ (R01933, EC 1.2.1.-). Catalysed by dihydrolipoyl dehydrogenase: lpdA (EGT29_11740), lpdA (EGT29_12855); 2-oxoglutarate dehydrogenase E2 component (dihydrolipoamide succinyltransferase): odhB (EGT29_12850).
Glutaryl-CoA => Crotonoyl-CoA. Glutaryl-CoA + Electron-transferring flavoprotein <=> Crotonoyl-CoA + Reduced electron-transferring flavoprotein + CO2 (R02488, EC 1.3.8.6). Catalysed by glutaryl-CoA dehydrogenase: EGT29_19670.
Crotonoyl-CoA => (S)-3-Hydroxybutanoyl-CoA. (S)-3-Hydroxybutanoyl-CoA <=> Crotonoyl-CoA + H2O (R03026, EC 4.2.1.17). Catalysed by enoyl-CoA hydratase: EGT29_00410, EGT29_23505.
Acetoacetyl-CoA => Acetyl-CoA. 2 Acetyl-CoA <=> CoA + Acetoacetyl-CoA (R00238, EC 2.3.1.9). Catalysed by acetyl-CoA C-acetyltransferase: EGT29_10460, EGT29_23410, EGT29_26200.
2-Aminomuconate => gamma-Oxalocrotonate. 2-Aminomuconate + H2O <=> gamma-Oxalocrotonate + Ammonia (R03887, EC 3.5.99.5). Catalysed by 2-aminomuconate deaminase: EGT29_10810, EGT29_21575, EGT29_23055.
5-Hydroxy-N-formylkynurenine => 5-Hydroxykynurenine. 5-Hydroxy-N-formylkynurenine + H2O <=> 5-Hydroxykynurenine + Formate (R04911, EC 3.5.1.9). Catalysed by arylformamidase: kynB.
5-Hydroxykynurenamine => 4,6-Dihydroxyquinoline. 5-Hydroxykynurenamine + H2O + Oxygen <=> 4,6-Dihydroxyquinoline + Ammonia + Hydrogen peroxide + H2O (R04908, EC 1.4.3.4). Catalysed by monoamine oxidase: EGT29_03450.
Serotonin => 5-Hydroxyindoleacetaldehyde. Serotonin + H2O + Oxygen <=> 5-Hydroxyindoleacetaldehyde + Ammonia + Hydrogen peroxide (R02908, EC 1.4.3.4). Catalysed by monoamine oxidase: EGT29_03450.
5-Hydroxyindoleacetaldehyde => 5-Hydroxyindoleacetate. 5-Hydroxyindoleacetaldehyde + NAD+ + H2O <=> 5-Hydroxyindoleacetate + H+ + NADH (R04903, EC 1.2.1.3). Catalysed by aldehyde dehydrogenase (NAD+): EGT29_08925, EGT29_10140, EGT29_10160, EGT29_24095.
Tryptamine => Indole-3-acetaldehyde. Tryptamine + H2O + Oxygen <=> Indole-3-acetaldehyde + Ammonia + Hydrogen peroxide (R02173, EC 1.4.3.4). Catalysed by monoamine oxidase: EGT29_03450.

This pathway is Tryptophan metabolism - Pigmentiphaga sp. H8.
KEGG pathway pig00380
Class: Metabolism > Amino acid metabolism
